Pathway: DNA replication - Agrobacterium radiobacter
KEGG pathway arai03030
Organism: Agrobacterium radiobacter (Prokaryotes > Bacteria > Alphaproteobacteria > Agrobacterium)
Derived from the reference map by orthology, which does not show that the pathway is active here.
Only part of this genome's gene assignments is listed here.
Class: Genetic Information Processing > Replication and repair

A complex network of interacting proteins and enzymes is required for DNA replication. Generally, DNA replication follows a multistep enzymatic pathway. At the DNA replication fork, a DNA helicase (DnaB or MCM complex) precedes the DNA synthetic machinery and unwinds the duplex parental DNA in cooperation with the SSB or RPA. On the leading strand, replication occurs continuously in a 5 to 3 direction, whereas on the lagging strand, DNA replication occurs discontinuously by synthesis and joining of short Okazaki fragments. In prokaryotes, the leading strand replication apparatus consists of a DNA polymerase (pol III core), a sliding clamp (beta), and a clamp loader (gamma delta complex). The DNA primase (DnaG) is needed to form RNA primers. Normally, during replication of the lagging-strand DNA template, an RNA primer is removed either by an RNase H or by the 5 to 3 exonuclease activity of DNA pol I, and the DNA ligase joins the Okazaki fragments. In eukaryotes, three DNA polymerases (alpha, delta, and epsilon) have been identified. DNA primase forms a permanent complex with DNA polymerase alpha. PCNA and RFC function as a clamp and a clamp loader. FEN 1 and RNase H1 remove the RNA from the Okazaki fragments and DNA ligase I joins the DNA.

## Genes
ligA (ACN9MK_08735): DNA ligase (NAD+) [K01972; EC 6.5.1.2]
ACN9MK_03440: DnaB-like helicase C-terminal domain-containing protein [K02314; EC 5.6.2.3]
dnaG (ACN9MK_09125): DNA primase [K02316; EC 2.7.7.101]
polA (ACN9MK_13120): DNA polymerase I [K02335; EC 2.7.7.7]
dnaE (ACN9MK_04975): DNA polymerase III subunit alpha [K02337; EC 2.7.7.7]
dnaN (ACN9MK_14030): DNA polymerase III subunit beta [K02338; EC 2.7.7.7]
